Organism: Sphingobium fluviale. Proteins placed by automatic annotation (unreviewed entries).

Member: cytochrome-c oxidase (EC 7.1.1.9). Genes: ccoN (EQG66_03630, A0A4Q1KKN6), ctaD (EQG66_07395, A0A4Q1KKS5)
  4 Fe(II)-[cytochrome c] + O2 + 8 H(+)(in) = 4 Fe(III)-[cytochrome c] + 2 H2O + 4 H(+)(out) [RHEA:11436]
Other members. Genes: ccoP (EQG66_03615, A0A4Q1KLN7)

Pathway: oxidative phosphorylation (energy metabolism) in Sphingobium fluviale.
